XMP biosynthesis via de novo pathway in Emcibacter nanhaiensis

Class: Purine metabolism. Proteins placed by automatic annotation (unreviewed entries).

Sub-pathway: XMP from IMP
Step 1 of 1: IMP dehydrogenase (EC 1.1.1.205). Genes: guaB (FIV46_02290, A0A501PQW9)
  IMP + NAD(+) + H2O = XMP + NADH + H(+) [RHEA:11708]
